# inositol phosphate metabolic pathway

Organism: Rattus rattus
Source: Rat Genome Database Pathway Ontology annotations
Evidence codes: ISO sequence orthology

Those metabolic reactions involved in the synthesis, utilization and/or degradation of inositol phosphate, which represents all of the possible phosphorylated states of inositol. Inositol phosphates have many important cellular functions.

Genes annotated directly: ISO from SMPDB (14):
- Isyna1 (inositol-3-phosphate synthase 1)
- Inpp5j (inositol polyphosphate-5-phosphatase J)
- Itpka (inositol-trisphosphate 3-kinase A)
- Nudt3 (nudix hydrolase 3)
- Ipmk (inositol polyphosphate multikinase)
- Ip6k1 (inositol hexakisphosphate kinase 1)
- Inpp4a (inositol polyphosphate-4-phosphatase type I A)
- Ippk (inositol-pentakisphosphate 2-kinase)
- Itpk1 (inositol-tetrakisphosphate 1-kinase)
- Impa1 (inositol monophosphatase 1)
- Ppip5k1 (diphosphoinositol pentakisphosphate kinase 1)
- Inpp1 (inositol polyphosphate-1-phosphatase)
- Inpp4b (inositol polyphosphate-4-phosphatase type II B)
- Minpp1 (multiple inositol-polyphosphate phosphatase 1)

Identifier: PW:0000154
Parent terms: is a carbohydrate metabolic pathway
